Pathway: Amino sugar and nucleotide sugar metabolism - Streptomyces platensis
KEGG pathway spla00520
Organism: Streptomyces platensis (Prokaryotes > Bacteria > Actinomycetota > Streptomyces)
Genes are placed on KEGG's reference pathway by orthology. The organism may not use every step.
Class: Metabolism > Carbohydrate metabolism

UDP-MurNAc biosynthesis, Fru-6P => UDP-MurNAc (module M00995, complete in this genome)
(1) D-Fructose 6-phosphate => D-Glucosamine 6-phosphate. L-Glutamine + D-Fructose 6-phosphate <=> L-Glutamate + D-Glucosamine 6-phosphate (R00768, EC 2.6.1.16). Catalysed by glutamine---fructose-6-phosphate transaminase (isomerizing): glmS (CP981_14295), glmS (CP981_17155).
(2) D-Glucosamine 6-phosphate <=> alpha-D-Glucosamine 1-phosphate. alpha-D-Glucosamine 1-phosphate <=> D-Glucosamine 6-phosphate (R02060, EC 5.4.2.10). Catalysed by phosphoglucosamine mutase: CP981_17190.
(3) alpha-D-Glucosamine 1-phosphate => N-Acetyl-alpha-D-glucosamine 1-phosphate. Acetyl-CoA + alpha-D-Glucosamine 1-phosphate <=> CoA + N-Acetyl-alpha-D-glucosamine 1-phosphate (R05332, EC 2.3.1.157). Catalysed by bifunctional UDP-N-acetylglucosamine pyrophosphorylase / glucosamine-1-phosphate N-acetyltransferase: glmU (CP981_15860).
(4) N-Acetyl-alpha-D-glucosamine 1-phosphate => UDP-N-acetyl-alpha-D-glucosamine. UTP + N-Acetyl-alpha-D-glucosamine 1-phosphate <=> Diphosphate + UDP-N-acetyl-alpha-D-glucosamine (R00416, EC 2.7.7.23). Catalysed by bifunctional UDP-N-acetylglucosamine pyrophosphorylase / glucosamine-1-phosphate N-acetyltransferase: glmU.
(5) UDP-N-acetyl-alpha-D-glucosamine => UDP-N-acetyl-3-(1-carboxyvinyl)-D-glucosamine. Phosphoenolpyruvate + UDP-N-acetyl-alpha-D-glucosamine <=> UDP-N-acetyl-3-(1-carboxyvinyl)-D-glucosamine + Orthophosphate (R00660, EC 2.5.1.7). Catalysed by UDP-N-acetylglucosamine 1-carboxyvinyltransferase: CP981_06605, murA (CP981_14975), CP981_29520.
(6) UDP-N-acetyl-3-(1-carboxyvinyl)-D-glucosamine => UDP-N-acetylmuramate. UDP-N-acetylmuramate + NAD+ <=> UDP-N-acetyl-3-(1-carboxyvinyl)-D-glucosamine + NADH + H+ (R03191, EC 1.3.1.98). Catalysed by UDP-N-acetylmuramate dehydrogenase: CP981_17465, CP981_33930. Alternatively: UDP-N-acetylmuramate + NADP+ <=> UDP-N-acetyl-3-(1-carboxyvinyl)-D-glucosamine + NADPH + H+ (R03192, EC 1.3.1.98). Catalysed by UDP-N-acetylmuramate dehydrogenase: CP981_17465, CP981_33930.

GDP-Man biosynthesis, Fru-6P => GDP-Man (module M01000, complete in this genome)
(1) D-Fructose 6-phosphate <=> D-Mannose 6-phosphate. D-Mannose 6-phosphate <=> D-Fructose 6-phosphate (R00772, EC 5.3.1.8). Catalysed by mannose-6-phosphate isomerase: manA (CP981_15340).
(2) D-Mannose 6-phosphate <=> D-Mannose 1-phosphate (R01818, EC 5.4.2.8). Catalysed by phosphomannomutase: CP981_15355, CP981_24550; mannose-1-phosphate guanylyltransferase / phosphomannomutase: CP981_04910.
(3) D-Mannose 1-phosphate <=> GDP-mannose. GTP + D-Mannose 1-phosphate <=> Diphosphate + GDP-mannose (R00885, EC 2.7.7.13). Catalysed by mannose-1-phosphate guanylyltransferase: CP981_15405; mannose-1-phosphate guanylyltransferase / phosphomannomutase: CP981_04910.

UDP-Gal biosynthesis, Gal => UDP-Gal (module M00554, complete in this genome)
(1) alpha-D-Galactose => alpha-D-Galactose 1-phosphate. ATP + alpha-D-Galactose <=> ADP + alpha-D-Galactose 1-phosphate (R01092, EC 2.7.1.6). Catalysed by galactokinase: galK (CP981_15925), CP981_33060.
(2) alpha-D-Galactose 1-phosphate <=> UDP-alpha-D-galactose. UDP-glucose + alpha-D-Galactose 1-phosphate <=> D-Glucose 1-phosphate + UDP-alpha-D-galactose (R00955, EC 2.7.7.12). Catalysed by UDPglucose--hexose-1-phosphate uridylyltransferase: galT (CP981_15935).

UDP-Glc biosynthesis, Glc => UDP-Glc (module M00549, partly present)
(1) alpha-D-Glucose => alpha-D-Glucose 6-phosphate. ATP + alpha-D-Glucose <=> ADP + alpha-D-Glucose 6-phosphate (R01786, EC 2.7.1.2). Catalysed by glucokinase: CP981_05965, CP981_10550, CP981_23100, CP981_30880. Alternatively: Polyphosphate + alpha-D-Glucose <=> Polyphosphate + alpha-D-Glucose 6-phosphate (R02189, EC 2.7.1.63). Catalysed by polyphosphate glucokinase: CP981_25175.
(2) alpha-D-Glucose 6-phosphate <=> D-Glucose 1-phosphate. Reaction R00959. No gene is listed for this step.
(3) D-Glucose 1-phosphate <=> UDP-glucose. UTP + D-Glucose 1-phosphate <=> Diphosphate + UDP-glucose (R00289, EC 2.7.7.9). Catalysed by UTP--glucose-1-phosphate uridylyltransferase: galU (CP981_16300).

Further reactions
  N-Acetylmuramic acid 6-phosphate => N-Acetylmuramate. N-Acetylmuramic acid 6-phosphate + H2O <=> N-Acetylmuramate + Orthophosphate (R11785, EC 3.1.3.105). Catalysed by N-acetyl-D-muramate 6-phosphate phosphatase: CP981_06785.
  UDP-glucose => UDP-glucuronate. UDP-glucose + H2O + 2 NAD+ <=> UDP-glucuronate + 2 NADH + 2 H+ (R00286, EC 1.1.1.22). Catalysed by UDPglucose 6-dehydrogenase: CP981_15470.
  UDP-glucose <=> UDP-alpha-D-galactose (R00291, EC 5.1.3.2). Catalysed by UDP-glucose 4-epimerase: galE (CP981_15145), galE (CP981_15930), CP981_18170.
  D-Glucosamine 6-phosphate => D-Fructose 6-phosphate. D-Glucosamine 6-phosphate + H2O <=> D-Fructose 6-phosphate + Ammonia (R00765, EC 3.5.99.6). Catalysed by glucosamine-6-phosphate deaminase: nagB (CP981_26030).
  Chitin => N-Acetyl-D-glucosamine. Chitin + H2O <=> N-Acetyl-D-glucosamine + Chitin (R01206, EC 3.2.1.14). Catalysed by chitinase: CP981_34625, CP981_24935.
  N-Acetyl-D-glucosamine 6-phosphate => D-Glucosamine 6-phosphate. N-Acetyl-D-glucosamine 6-phosphate + H2O <=> D-Glucosamine 6-phosphate + Acetate (R02059, EC 3.5.1.25). Catalysed by N-acetylglucosamine-6-phosphate deacetylase: nagA (CP981_23095).
  N-Acetyl-D-glucosamine => N-Acetyl-D-glucosamine 6-phosphate. Protein N(pi)-phospho-L-histidine + N-Acetyl-D-glucosamine <=> Protein histidine + N-Acetyl-D-glucosamine 6-phosphate (R05199, EC 2.7.1.193). Catalysed by sugar PTS system EIIA component: CP981_04940; N-acetylglucosamine PTS system EIICBA or EIICB component: CP981_14730, CP981_14735.
  Chitosan => D-Glucosaminide. Chitosan + H2O <=> D-Glucosaminide + Chitosan (R02833, EC 3.2.1.132). Catalysed by chitosanase: CP981_30730.
  Chitin => Chitobiose. Chitin + H2O <=> Chitobiose + Chitin (R02334, EC 3.2.1.14). Catalysed by chitinase: CP981_34625, CP981_24935.
  Chitobiose => N-Acetyl-D-glucosamine. Chitobiose + H2O <=> 2 N-Acetyl-D-glucosamine (R00022, EC 3.2.1.52). Catalysed by beta-N-acetylhexosaminidase: CP981_14110, CP981_26025; hexosaminidase: CP981_14285, CP981_14955, CP981_24255.
  N-Acetylmuramic acid 6-phosphate <=> N-Acetyl-D-glucosamine 6-phosphate. (R)-Lactate + N-Acetyl-D-glucosamine 6-phosphate <=> N-Acetylmuramic acid 6-phosphate + H2O (R08555, EC 4.2.1.126). Catalysed by N-acetylmuramic acid 6-phosphate etherase: murQ (CP981_23180).
  N-Acetylmuramate => N-Acetylmuramic acid 6-phosphate. N-Acetylmuramate + Protein N(pi)-phospho-L-histidine <=> N-Acetylmuramic acid 6-phosphate + Protein histidine (R08559, EC 2.7.1.192). Catalysed by sugar PTS system EIIA component: CP981_04940.
  alpha-D-Glucose 6-phosphate <=> beta-D-Fructose 6-phosphate (R02740, EC 5.3.1.9). Catalysed by glucose-6-phosphate isomerase: CP981_09585.
  alpha-D-Glucose 6-phosphate <=> D-Fructose 6-phosphate (R13199, EC 5.3.1.9). Catalysed by glucose-6-phosphate isomerase: CP981_09585.
  GDP-L-fucose <=> GDP-4-dehydro-6-deoxy-D-mannose. GDP-L-fucose + NADP+ <=> GDP-4-dehydro-6-deoxy-D-mannose + NADPH + H+ (R05692, EC 1.1.1.271). Catalysed by GDP-L-fucose synthase: CP981_36095.
  D-Fructose => D-Fructose 6-phosphate. ATP + D-Fructose <=> ADP + D-Fructose 6-phosphate (R00760, EC 2.7.1.4). Catalysed by fructokinase: CP981_09665.
  D-Glucose => alpha-D-Glucose 6-phosphate. Protein N(pi)-phospho-L-histidine + D-Glucose <=> Protein histidine + alpha-D-Glucose 6-phosphate (R02738, EC 2.7.1.199). Catalysed by sugar PTS system EIIA component: CP981_04940.

Other genes on the map
  CP981_24345: N-acetylneuraminate synthase [K01654; EC 2.5.1.56]
  CP981_17025: nucleotide sugar dehydrogenase [K13015; EC 1.1.1.136]
  gmd (CP981_36090): GDP-mannose 4,6-dehydratase [K01711; EC 4.2.1.47]

Compounds on the reference map, across all species
UDP-glucose; D-Glucose; UDP-N-acetyl-alpha-D-glucosamine; UDP-alpha-D-galactose; D-Fructose 6-phosphate; D-Fructose; GDP-mannose; D-Glucose 1-phosphate; CMP-N-acetylneuraminate; N-Acetyl-D-glucosamine; D-Mannose; UDP-glucuronate; D-Xylose; UDP-D-xylose; D-Glucuronate; UDP-N-acetyl-D-galactosamine; D-Arabinose; L-Arabinose; alpha-D-Glucose; N-Acetylneuraminate; D-Mannose 6-phosphate; GDP-L-fucose; D-Glucosamine; D-Galacturonate; D-Glucosamine 6-phosphate; N-Acetyl-D-glucosamine 6-phosphate; GDP-glucose; alpha-D-Galactose 1-phosphate; Chitin; ADP-glucose; CDP-glucose; UDP-D-galacturonate; D-Mannose 1-phosphate; N-Acetyl-D-mannosamine; alpha-D-Glucose 6-phosphate; Pectin; Chitosan; UDP-L-arabinose; GDP-D-mannuronate; alpha-D-Galactose; Ferricytochrome b5; Ferrocytochrome b5; L-Fucose; UDP-N-acetylmuramate; N-Acetyl-D-galactosamine; UDP-N-acetyl-D-mannosamine; CDP-4-dehydro-6-deoxy-D-glucose; GDP-4-dehydro-6-deoxy-D-mannose; UDP-apiose; Chitobiose; CDP-abequose; UDP-L-rhamnose; GDP-L-galactose; 1,4-beta-D-Xylan; Arabinan; N-Acetylmuramate; GDP-6-deoxy-D-talose; L-Fucose 1-phosphate; GDP-6-deoxy-D-mannose; N-Glycoloyl-neuraminate; CDP-3,6-dideoxy-D-glucose; CDP-3,6-dideoxy-D-mannose; CMP-N-glycoloylneuraminate; UDP-alpha-D-galactofuranose; beta-L-Arabinose 1-phosphate; 1-Phospho-alpha-D-galacturonate; UDP-4-dehydro-6-deoxy-D-glucose; N-Acetyl-D-mannosamine 6-phosphate; CDP-4-dehydro-3,6-dideoxy-D-glucose; N-Acetyl-alpha-D-glucosamine 1-phosphate; UDP-N-acetyl-2-amino-2-deoxy-D-glucuronate; UDP-2-acetamido-4-dehydro-2,6-dideoxyglucose; UDP-2-acetamido-4-amino-2,4,6-trideoxy-alpha-D-glucose; UDP-N-acetyl-3-(1-carboxyvinyl)-D-glucosamine; D-Glucuronate 1-phosphate; D-Glucosaminide; alpha-D-Glucosamine 1-phosphate; UDP-N-acetyl-D-mannosaminouronate; N-Acetylneuraminate 9-phosphate; D-Galactosamine 6-phosphate; UDP-6-sulfoquinovose; UDP-N-acetyl-D-galactosaminuronic acid; GDP-L-gulose; UDP-L-Ara4N; UDP-L-Ara4FN; UDP-L-Ara4O; Undecaprenyl phosphate alpha-L-Ara4FN; Undecaprenyl phosphate alpha-L-Ara4N; alpha-D-Arabinopyranose 1-phosphate; N-Acetylmuramic acid 6-phosphate; GDP-D-arabinopyranose; CDP-4-dehydro-3,6-dideoxy-D-glucose epimer; CDP-ascarylose; UDP-4-keto-rhamnose; N-Acetyl-alpha-D-galactosamine 1-phosphate; UDP-L-arabinofuranose; UDP-2,3-diacetamido-2,3-dideoxy-alpha-D-glucuronate; UDP-2,3-diacetamido-2,3-dideoxy-alpha-D-mannuronate; 1,6-Anhydro-N-acetyl-beta-muramate; UDP-2-acetamido-2,6-dideoxy-beta-L-arabino-hexos-4-ulose; UDP-4-amino-4,6-dideoxy-N-acetyl-beta-L-altrosamine; UDP-2,4-bis(acetamido)-2,4,6-trideoxy-beta-L-altropyranose; 2,4-Bis(acetamido)-2,4,6-trideoxy-beta-L-altropyranose; Pseudaminic acid; CMP-pseudaminic acid; UDP-N,N'-diacetylbacillosamine; UDP-2-acetamido-3-amino-2,3-dideoxy-alpha-D-glucuronate; UDP-2-acetamido-2-deoxy-alpha-D-ribo-hex-3-uluronate; N,N'-Diacetyllegionaminate; CMP-N,N'-diacetyllegionaminate; 2,4-Diacetamido-2,4,6-trideoxy-D-mannopyranose; GDP-4-amino-4,6-dideoxy-alpha-D-mannose; GDP-4-acetamido-4,6-dideoxy-alpha-D-mannose; 3-Deoxy-D-glycero-D-galacto-non-2-ulopyranosonate; N-Acetylmuramic acid alpha-1-phosphate; 3-Deoxy-D-glycero-D-galacto-non-2-ulopyranosonate 9-phosphate; CMP-3-deoxy-D-glycero-D-galacto-non-2-ulopyranosonate; alpha-D-Galactosamine 1-phosphate

Modules complete in this genome
  UDP-Gal biosynthesis, Gal => UDP-Gal (M00554)
  UDP-GlcNAc biosynthesis, prokaryotes, Fru-6P => UDP-GlcNAc (M00909)
  UDP-MurNAc biosynthesis, Fru-6P => UDP-MurNAc (M00995)
  GDP-Man biosynthesis, Fru-6P => GDP-Man (M01000)

Related pathways
  Glycolysis / Gluconeogenesis; Pentose and glucuronate interconversions; Fructose and mannose metabolism; Galactose metabolism; Ascorbate and aldarate metabolism; Starch and sucrose metabolism; Polyketide sugar unit biosynthesis; Peptidoglycan biosynthesis
